Organism: Triticum turgidum
Source: MapMan bin assignment (PLAZA 5.0)

Genes assigned to this bin (10):
TRITD1Av1G006420, TRITD1Av1G031620, TRITD1Av1G042780, TRITD1Bv1G007700, TRITD1Bv1G040390, TRITD1Bv1G046960, TRITD4Av1G021300, TRITD4Bv1G148680, TRITD6Av1G201000, TRITD6Bv1G196160

MapMan bin: Cell cycle organisation > DNA replication > elongation > single-stranded-DNA binding RPA complex > component RPA1
Identifier: 13.2.3.5.1
Parent bin: Cell cycle organisation > DNA replication > elongation > single-stranded-DNA binding RPA complex
